EMBL GEMs Aeromonas molluscorum 848: Citric Acid Cycle
Organism: Aeromonas molluscorum 848
12 reactions and 19 genes.
The model file names no subsystems; reactions are grouped by the subsystem or pathway that their identifiers have in BiGG, VMH, KEGG or MetaCyc, so a group may be only a fragment of its pathway.

1. Fumarate reductase (FRD2)
   Fumarate + Menaquinol 8 → Menaquinone 8 + Succinate  (cytosol)
   Genes: WP_005897338.1 and WP_005897341.1 and WP_005897345.1 and WP_005897349.1

2. Succinyl-CoA synthetase (ADP-forming) (SUCOAS), EC 6.2.1.5
   ATP + Coenzyme A + Succinate ⇌ ADP + Phosphate + Succinyl-CoA  (cytosol)
   Genes: WP_005896873.1 and WP_005896879.1

3. Fumarate reductase (FRD3), EC 1.3.99.1
   2-Demethylmenaquinol 8 + Fumarate → 2-Demethylmenaquinone 8 + Succinate  (cytosol)
   Genes: WP_005897338.1 and WP_005897341.1 and WP_005897345.1 and WP_005897349.1

4. Fumarase (FUM), EC 4.2.1.2
   Fumarate + H2O ⇌ L-Malate  (cytosol)
   Genes: WP_005895952.1 or WP_005901067.1

5. Malate dehydrogenase (MDH), EC 1.1.1.37
   L-Malate + Nicotinamide adenine dinucleotide ⇌ H+ + Nicotinamide adenine dinucleotide - reduced + Oxaloacetate  (cytosol)
   Genes: WP_005904838.1

6. Citrate synthase (CS), EC 2.3.3.3
   Acetyl-CoA + H2O + Oxaloacetate → Citrate + Coenzyme A + H+  (cytosol)
   Genes: WP_005896894.1

7. Aconitase (ACONT), EC 4.2.1.3
   Citrate ⇌ Isocitrate  (cytosol)
   Genes: WP_005891204.1

8. Aconitase (half-reaction B, Isocitrate hydro-lyase) (ACONTb), EC 4.2.1.3
   Cis-Aconitate + H2O ⇌ Isocitrate  (cytosol)
   Genes: WP_005891204.1

9. Isocitrate dehydrogenase (NADP) (ICDHyr), EC 1.1.1.42
   Isocitrate + Nicotinamide adenine dinucleotide phosphate ⇌ 2-Oxoglutarate + CO2 + Nicotinamide adenine dinucleotide phosphate - reduced  (cytosol)
   Genes: WP_005905334.1

10. 2-Oxogluterate dehydrogenase (AKGDH), EC 2.3.1.61
   2-Oxoglutarate + Coenzyme A + Nicotinamide adenine dinucleotide → CO2 + Nicotinamide adenine dinucleotide - reduced + Succinyl-CoA  (cytosol)
   Genes: WP_005891191.1 and WP_005896881.1 and WP_005896883.1

11. Aconitase (half-reaction A, Citrate hydro-lyase) (ACONTa), EC 4.2.1.3
   Citrate ⇌ Cis-Aconitate + H2O  (cytosol)
   Genes: WP_005891204.1

12. Succinate dehydrogenase (SUCD1), EC 1.3.5.1
   Flavin adenine dinucleotide reduced + Fumarate → Flavin adenine dinucleotide oxidized + Succinate  (cytosol)
   Genes: WP_005896885.1 and WP_005896890.1 and WP_005896892.1 and WP_040318970.1